Organism: Moniliophthora roreri MCA 2997. Proteins placed by automatic annotation (unreviewed entries).

Other members. Genes: Moror_2130 (V2WA88), Moror_9888 (V2WHZ7), Moror_7592 (V2WTJ2), Moror_11383 (V2WXJ4), Moror_11840 (V2X017), Moror_4424 (V2X0A0), Moror_5545 (V2X5W5), Moror_13636 (V2X9P0), Moror_856 (V2XAN7), Moror_6783 (V2XBJ0), Moror_6289 (V2XCZ6), Moror_12711 (V2XSJ1), Moror_17704 (V2XYB7), Moror_8902 (V2YMS4)

Pathway: protein ubiquitination (protein modification) in Moniliophthora roreri MCA 2997.
